Malonyl-CoA biosynthesis in Petropleomorpha daqingensis

Class: Lipid metabolism. Proteins placed by automatic annotation (unreviewed entries).

Sub-pathway: malonyl-CoA from acetyl-CoA
Step 1 of 1: acetyl-CoA carboxytransferase (EC 2.1.3.15). Genes: accD (GGQ55_001864, A0A853CEK5)
  N(6)-carboxybiotinyl-L-lysyl-[protein] + acetyl-CoA = N(6)-biotinyl-L-lysyl-[protein] + malonyl-CoA [RHEA:54728]

Not placed at a step:
Other members. Genes: GGQ55_003680 (A0A853CLJ0)
